Glycine, serine and threonine metabolism - Brachybacterium kimchii
KEGG pathway bki00260
Organism: Brachybacterium kimchii (Prokaryotes > Bacteria > Actinomycetota > Brachybacterium)
Genes are placed on KEGG's reference pathway by orthology. The organism may not use every step.
Class: Metabolism > Amino acid metabolism

Serine is derived from 3-phospho-D-glycerate, an intermediate of glycolysis, and glycine is derived from serine. Threonine is an essential amino acid, which animals cannot synthesize. In bacteria and plants, threonine is derived from aspartate.

Threonine biosynthesis, aspartate => homoserine => threonine (module M00018, complete in this genome)
Step 1: L-Aspartate => 4-Phospho-L-aspartate. ATP + L-Aspartate <=> ADP + 4-Phospho-L-aspartate (R00480, EC 2.7.2.4). Catalysed by aspartate kinase: M4486_11435.
Step 2: 4-Phospho-L-aspartate => L-Aspartate 4-semialdehyde. L-Aspartate 4-semialdehyde + Orthophosphate + NADP+ <=> 4-Phospho-L-aspartate + NADPH + H+ (R02291, EC 1.2.1.11). Catalysed by aspartate-semialdehyde dehydrogenase: M4486_11430.
Step 3: L-Aspartate 4-semialdehyde <=> L-Homoserine. L-Homoserine + NAD+ <=> L-Aspartate 4-semialdehyde + NADH + H+ (R01773, EC 1.1.1.3). Catalysed by homoserine dehydrogenase: M4486_02350. Alternatively: L-Homoserine + NADP+ <=> L-Aspartate 4-semialdehyde + NADPH + H+ (R01775, EC 1.1.1.3). Catalysed by homoserine dehydrogenase: M4486_02350.
Step 4: L-Homoserine => O-Phospho-L-homoserine. ATP + L-Homoserine <=> ADP + O-Phospho-L-homoserine (R01771, EC 2.7.1.39). Catalysed by homoserine kinase: thrB (M4486_02360).
Step 5: O-Phospho-L-homoserine => L-Threonine. O-Phospho-L-homoserine + H2O <=> L-Threonine + Orthophosphate (R01466, EC 4.2.3.1). Catalysed by threonine synthase: thrC (M4486_02355).

Betaine biosynthesis, choline => betaine (module M00555, complete in this genome)
Step 1: Choline => Betaine aldehyde. Choline + Oxygen <=> Betaine aldehyde + Hydrogen peroxide (R01022, EC 1.1.3.17). Catalysed by choline oxidase: M4486_12825.
Step 2: Betaine aldehyde => Betaine. Betaine aldehyde + NAD+ + H2O <=> Betaine + NADH + 2 H+ (R02565, EC 1.2.1.8). Catalysed by betaine-aldehyde dehydrogenase: M4486_12830. Alternatively: Betaine aldehyde + NADP+ + H2O <=> Betaine + NADPH + 2 H+ (R02566, EC 1.2.1.8). Catalysed by betaine-aldehyde dehydrogenase: M4486_12830. Alternatively: Betaine aldehyde + Oxygen + H2O <=> Betaine + Hydrogen peroxide (R08211, EC 1.1.3.17). Catalysed by choline oxidase: M4486_12825.

Serine biosynthesis, glycerate-3P => serine (module M00020, complete in this genome)
Step 1: 3-Phospho-D-glycerate <=> 3-Phosphonooxypyruvate. 3-Phospho-D-glycerate + NAD+ <=> 3-Phosphonooxypyruvate + NADH + H+ (R01513, EC 1.1.1.95). Catalysed by D-3-phosphoglycerate dehydrogenase / 2-oxoglutarate reductase: serA (M4486_02710), M4486_14195, M4486_18085.
Step 2: 3-Phosphonooxypyruvate <=> O-Phospho-L-serine. O-Phospho-L-serine + 2-Oxoglutarate <=> 3-Phosphonooxypyruvate + L-Glutamate (R04173, EC 2.6.1.52). Catalysed by phosphoserine aminotransferase: serC (M4486_06930).
Step 3: O-Phospho-L-serine => L-Serine. O-Phospho-L-serine + H2O <=> L-Serine + Orthophosphate (R00582, EC 3.1.3.3). Catalysed by phosphoserine phosphatase: serB (M4486_05580).

Glycine cleavage system (module M00621, complete in this genome)
Step 1: Glycine + Lipoylprotein <=> [Protein]-S8-aminomethyldihydrolipoyllysine + CO2 (R03425, EC 1.4.4.2). Catalysed by glycine cleavage system P protein (glycine dehydrogenase): gcvPB (M4486_07490).
Step 2: [Protein]-S8-aminomethyldihydrolipoyllysine + Tetrahydrofolate <=> Dihydrolipoylprotein + 5,10-Methylenetetrahydrofolate + Ammonia (R04125, EC 2.1.2.10). Catalysed by glycine cleavage system T protein (aminomethyltransferase): gcvT (M4486_07500).
Step 3: Dihydrolipoylprotein => Lipoylprotein. Dihydrolipoylprotein + NAD+ <=> Lipoylprotein + NADH + H+ (R03815, EC 1.8.1.4). Catalysed by dihydrolipoyl dehydrogenase: lpdA (M4486_05315).
Step 4: From the substrate of step 2: Glycine + Tetrahydrofolate => Ammonia + 5,10-Methylenetetrahydrofolate. Glycine + Tetrahydrofolate + NAD+ <=> 5,10-Methylenetetrahydrofolate + Ammonia + CO2 + NADH + H+ (R01221, EC 1.4.1.27). Catalysed by glycine cleavage system P protein (glycine dehydrogenase): gcvPB; dihydrolipoyl dehydrogenase: lpdA; glycine cleavage system T protein (aminomethyltransferase): gcvT; glycine cleavage system H protein: gcvH (M4486_07495).

Further reactions
* L-Aspartate 4-semialdehyde => L-2,4-Diaminobutanoate. L-Glutamate + L-Aspartate 4-semialdehyde <=> 2-Oxoglutarate + L-2,4-Diaminobutanoate (R06977, EC 2.6.1.76). Catalysed by diaminobutyrate-2-oxoglutarate transaminase: M4486_09265.
* Glycine <=> L-Serine. 5,10-Methylenetetrahydrofolate + Glycine + H2O <=> Tetrahydrofolate + L-Serine (R00945, EC 2.1.2.1). Catalysed by glycine hydroxymethyltransferase: M4486_01250.
* L-Serine => Pyruvate. L-Serine <=> Pyruvate + Ammonia (R00220, EC 4.3.1.17, 4.3.1.19). Catalysed by L-serine dehydratase: M4486_07385; threonine dehydratase: ilvA (M4486_09010).
* L-Serine + L-Homocysteine => L-Cystathionine. L-Serine + L-Homocysteine <=> L-Cystathionine + H2O (R01290, EC 4.2.1.22). Catalysed by cystathionine beta-synthase: M4486_03190.
* Glycine <=> L-2-Amino-3-oxobutanoic acid. Acetyl-CoA + Glycine <=> CoA + L-2-Amino-3-oxobutanoic acid (R00371, EC 2.3.1.29). Catalysed by glycine C-acetyltransferase: M4486_01855.
* L-Threonine => 2-Oxobutanoate. L-Threonine <=> 2-Oxobutanoate + Ammonia (R00996, EC 4.3.1.19). Catalysed by threonine dehydratase: ilvA.
* L-Threonine => L-2-Amino-3-oxobutanoic acid. L-Threonine + NAD+ <=> L-2-Amino-3-oxobutanoic acid + NADH + H+ (R01465, EC 1.1.1.103). Catalysed by threonine 3-dehydrogenase: tdh (M4486_01860).
* L-Serine <=> D-Serine (R00589, EC 5.1.1.10). Catalysed by amino-acid racemase: M4486_13110.
* L-Serine => L-Cysteine. L-Serine + Hydrogen sulfide <=> L-Cysteine + H2O (R00891, EC 4.2.1.22). Catalysed by cystathionine beta-synthase: M4486_03190.
* L-Serine => L-Tryptophan. L-Serine + Indoleglycerol phosphate <=> L-Tryptophan + D-Glyceraldehyde 3-phosphate + H2O (R02722, EC 4.2.1.20). Catalysed by tryptophan synthase alpha chain: trpA (M4486_06095); tryptophan synthase beta chain: trpB (M4486_06100).
* D-Glycerate => 2-Phospho-D-glycerate. D-Glycerate + ATP <=> 2-Phospho-D-glycerate + ADP (R08572, EC 2.7.1.165). Catalysed by glycerate 2-kinase: M4486_01795.
* 2-Phospho-D-glycerate <=> 3-Phospho-D-glycerate (R01518, EC 5.4.2.11). Catalysed by 2,3-bisphosphoglycerate-dependent phosphoglycerate mutase: M4486_19035.

Modules complete in this genome
* Serine biosynthesis, glycerate-3P => serine (M00020)
* Threonine biosynthesis, aspartate => homoserine => threonine (M00018)
* Betaine biosynthesis, choline => betaine (M00555)
* Glycine cleavage system (M00621)
